# Thiamine metabolism - Exaiptasia diaphana (Aiptasia)
KEGG pathway epa00730
Organism: Exaiptasia diaphana (Aiptasia) (Eukaryotes > Animals > other Eumetazoa > Cnidarians)
The steps and any description are KEGG's general ones. This genome's genes are matched to them by orthology.
Only part of this genome's gene assignments is listed here.
Class: Metabolism > Metabolism of cofactors and vitamins

[Reactions]
Thiamin monophosphate => Thiamine. Thiamin monophosphate + H2O <=> Thiamine + Orthophosphate (R02135, EC 3.1.3.1, 3.1.3.100). Catalysed by alkaline phosphatase: 110246632, 110248400, 110252009; thiamine phosphate phosphatase / amino-HMP aminohydrolase: 110239036.
Thiamine => Thiamin diphosphate. ATP + Thiamine <=> AMP + Thiamin diphosphate (R00619, EC 2.7.6.2). Catalysed by thiamine pyrophosphokinase: 110253645.
Thiamin diphosphate => Thiamin monophosphate. Thiamin diphosphate + H2O <=> Thiamin monophosphate + Orthophosphate (R00615, EC 3.6.1.15). Catalysed by nucleoside-triphosphatase: 110241010.
Thiamin triphosphate => Thiamin diphosphate. Thiamin triphosphate + H2O <=> Thiamin diphosphate + Orthophosphate (R00618, EC 3.6.1.28). Catalysed by thiamine-triphosphatase: 110248810.
Thiamin diphosphate => Thiamin triphosphate. Thiamin diphosphate + ADP <=> Thiamin triphosphate + AMP (R11319, EC 2.7.4.3). Catalysed by adenylate kinase: 110231932, 110233957, 110252497, 110254273.
4-Amino-5-aminomethyl-2-methylpyrimidine => 4-Amino-5-hydroxymethyl-2-methylpyrimidine. 4-Amino-5-aminomethyl-2-methylpyrimidine + H2O <=> 4-Amino-5-hydroxymethyl-2-methylpyrimidine + Ammonia (R09993, EC 3.5.99.-). Catalysed by thiamine phosphate phosphatase / amino-HMP aminohydrolase: 110239036.
[Enzyme]-cysteine + L-Cysteine => [Enzyme]-S-sulfanylcysteine. [Enzyme]-cysteine + L-Cysteine <=> [Enzyme]-S-sulfanylcysteine + L-Alanine (R07460, EC 2.8.1.7). Catalysed by cysteine desulfurase: 110241557.
